Organism: Lactuca sativa
Source: MapMan bin assignment (PLAZA 5.0)

Component SMC1/TTN8 (2):
Lsat_1_v5_gn_8_92740, Lsat_1_v5_gn_4_2320

Component SMC3/TTN7 (2):
Lsat_1_v5_gn_2_27520, Lsat_1_v5_gn_2_27661

Mitotic-specific Kleisin-type component SCC1 (4):
Lsat_1_v5_gn_4_185460, Lsat_1_v5_gn_2_108360, Lsat_1_v5_gn_9_70441, Lsat_1_v5_gn_1_108760

Component SCC3 (1):
Lsat_1_v5_gn_9_5121

MapMan bin: Cell cycle organisation > mitosis and meiosis > sister chromatid separation > cohesin regulator complex
Identifier: 13.3.4.1
Parent bin: Cell cycle organisation > mitosis and meiosis > sister chromatid separation
Child terms with annotated genes: Cell cycle organisation > mitosis and meiosis > sister chromatid separation > cohesin regulator complex > component SMC1/TTN8 (2); Cell cycle organisation > mitosis and meiosis > sister chromatid separation > cohesin regulator complex > component SMC3/TTN7 (2); Cell cycle organisation > mitosis and meiosis > sister chromatid separation > cohesin regulator complex > mitotic-specific Kleisin-type component SCC1 (4); Cell cycle organisation > mitosis and meiosis > sister chromatid separation > cohesin regulator complex > component SCC3 (1)
